Pyrimidine salvage in Cellvibrio japonicus Ueda107

Genome GCF_000019225.1 (Gammaproteobacteria); 3 of 11 orthologous groups present.

- SsnA, Cytosine deaminase (COG0402; EC 3.5.4.1): CJA_RS02645 (WP_012486220.1, 459 aa), CJA_RS02700 (WP_012486231.1, 445 aa), CJA_RS10335 (WP_049765436.1, 447 aa)
  cytosine + H2O + H(+) = uracil + NH4(+)
- NrdB, Ribonucleotide reductase beta subunit (COG0208; EC 1.17.4.1): CJA_RS07640 (WP_012487192.1, 429 aa)
  a 2'-deoxyribonucleoside 5'-diphosphate + [thioredoxin]-disulfide + H2O = a ribonucleoside 5'-diphosphate + [thioredoxin]-dithiol
- NrdA, Ribonucleotide reductase alpha subunit (COG0209; EC 1.17.4.1): CJA_RS07645 (WP_012487193.1, 978 aa)
  a 2'-deoxyribonucleoside 5'-diphosphate + [thioredoxin]-disulfide + H2O = a ribonucleoside 5'-diphosphate + [thioredoxin]-dithiol
Not found in this genome: Cdd (COG0295), Upp (COG0035), PyrR (COG2065), Udk (COG0572), DeoA (COG0213), Tdk (COG1435), Udp (COG2820), URH1 (COG1957)
